Organism: Secale cereale
Source: MapMan bin assignment (PLAZA 5.0)

Genes assigned to this bin (1):
- GWHGASIY017034

MapMan bin: Protein biosynthesis > ribosome biogenesis > small ribosomal subunit (SSU) > SSU processome > pre-40S ribosomal subunit nuclear export > protein kinase (RIO2)
Identifier: 17.1.3.2.2.3
Parent bin: Protein biosynthesis > ribosome biogenesis > small ribosomal subunit (SSU) > SSU processome > pre-40S ribosomal subunit nuclear export
